One subsystem of EMBL GEMs Planktomarina temperata RCA23, a genome-scale metabolic model of Planktomarina temperata RCA23: 3 reactions and 5 genes.
The model file names no subsystems; reactions are grouped by the subsystem or pathway that their identifiers have in BiGG, VMH, KEGG or MetaCyc, so a group may be only a fragment of its pathway.

1. Phosphoribosylformylglycinamidine synthase, EC 6.3.5.3
   ATP + N2-Formyl-N1-(5-phospho-D-ribosyl)glycinamide + L-Glutamine + H2O => ADP + 2-(Formamido)-N1-(5-phospho-D-ribosyl)acetamidine + L-Glutamate + 2 H+ + Phosphate  (cytosol)
   Genes: purS [WP_044049668_1] and purQ [WP_044049669_1] and WP_044049795.1

2. Phosphoribosylaminoimidazole synthetase, EC 6.3.3.1
   ATP + 2-(Formamido)-N1-(5-phospho-D-ribosyl)acetamidine => ADP + 5-amino-1-(5-phospho-D-ribosyl)imidazole + H+ + Phosphate  (cytosol)
   Genes: WP_044049660.1

3. Uricase, EC 1.7.3.3
   2 H2O + O2 + Urate => Allantoin + CO2 + Hydrogen peroxide  (cytosol)
   Genes: uraH [WP_044050191_1]

Subsystem: Nucleotides and nucleic acids